Heme A biosynthesis in Pseudoxanthobacter soli DSM 19599

Class: Porphyrin-containing compound metabolism. Proteins placed by automatic annotation (unreviewed entries).

Sub-pathway: heme A from heme O
Step 1 of 1: heme a synthase (EC 1.17.99.9). Genes: ctaA (SAMN02745172_00741, A0A1M7Z917)
  Fe(II)-heme o + 2 A + H2O = Fe(II)-heme a + 2 AH2 [RHEA:63388]
